Fatty acid biosynthesis in Megasphaera micronuciformis F0359

Class: Lipid metabolism. Proteins placed by automatic annotation (unreviewed entries).

Member: beta-ketoacyl-[acyl-carrier-protein] synthase III (EC 2.3.1.180); branched-chain beta-ketoacyl-[acyl-carrier-protein] synthase (EC 2.3.1.300). Genes: fabH (HMPREF9429_00198, E2Z9U2)
  malonyl-[ACP] + acetyl-CoA + H(+) = 3-oxobutanoyl-[ACP] + CO2 + CoA [RHEA:12080]
  2-methylpropanoyl-CoA + malonyl-[ACP] + H(+) = 4-methyl-3-oxopentanoyl-[ACP] + CO2 + CoA [RHEA:42268]
  3-methylbutanoyl-CoA + malonyl-[ACP] + H(+) = 5-methyl-3-oxohexanoyl-[ACP] + CO2 + CoA [RHEA:42272]
  (2S)-2-methylbutanoyl-CoA + malonyl-[ACP] + H(+) = (4S)-4-methyl-3-oxohexanoyl-[ACP] + CO2 + CoA [RHEA:42276]
Member: 3-oxoacyl-[acyl-carrier-protein] reductase (EC 1.1.1.100). Genes: fabG (HMPREF9429_00196, E2Z9U0)
  a (3R)-hydroxyacyl-[ACP] + NADP(+) = a 3-oxoacyl-[ACP] + NADPH + H(+) [RHEA:17397]
Member: beta-ketoacyl-[acyl-carrier-protein] synthase I (EC 2.3.1.41); beta-ketoacyl-[acyl-carrier-protein] synthase II (EC 2.3.1.179). Genes: fabF (HMPREF9429_00193, E2Z9T7)
  a fatty acyl-[ACP] + malonyl-[ACP] + H(+) = a 3-oxoacyl-[ACP] + holo-[ACP] + CO2 [RHEA:22836]
  (9Z)-hexadecenoyl-[ACP] + malonyl-[ACP] + H(+) = 3-oxo-(11Z)-octadecenoyl-[ACP] + holo-[ACP] + CO2 [RHEA:55040]
Other members. Genes: acpP (HMPREF9429_00195, E2Z9T9)
